Pathway: Monobactam biosynthesis - Burkholderia savannae
KEGG pathway bsav00261
Organism: Burkholderia savannae (Prokaryotes > Bacteria > Betaproteobacteria > Burkholderia)
Projected from a reference pathway through KEGG orthologs, so not all of it need apply to this organism.
Class: Metabolism > Biosynthesis of other secondary metabolites

Monobactams are beta-lactam antibiotics containing a monocyclic beta-lactam nucleus, which is structurally different from penicillin and cephalosporin core structures with another fused ring. This diagram shows biosynthesis of nocardicin A, a naturally occurring monobactam, via the pentapeptide formed by condensation of L-4-hydroxyphenylglycine (L-pHPG), L-arginine and L-serine. Other naturally occurring monobactams are also shown but the biosynthetic pathway is not yet fully characterized. Sulfazecin and other 3-aminomonobactamic acid derivatives are derived from serine or threonine, and tabtoxinine-beta-lactam is a phytotoxin. Aztreonam, a synthetic monobactam originally isolated as SQ 26,180 from Chromobacterium violaceum, is the first clinically used monobactam.

## Reactions
* L-4-Hydroxyphenylglycine + L-Arginine + L-Serine => Nocardicin G. 5 ATP + 3 L-4-Hydroxyphenylglycine + L-Arginine + L-Serine + H2O <=> 5 AMP + 5 Diphosphate + Nocardicin G + L-4-Hydroxyphenylglycyl-L-arginine (R10880). Catalysed by MbtH protein: WS86_18890, WS86_09805.
* L-Aspartate => 4-Phospho-L-aspartate. ATP + L-Aspartate <=> ADP + 4-Phospho-L-aspartate (R00480, EC 2.7.2.4). Catalysed by aspartate kinase: WS86_07375.
* Sulfate => Adenylyl sulfate. ATP + Sulfate <=> Diphosphate + Adenylyl sulfate (R00529, EC 2.7.7.4). Catalysed by sulfate adenylyltransferase subunit 1: WS86_14220; sulfate adenylyltransferase subunit 2: WS86_14225.
* Pyruvate + L-Aspartate 4-semialdehyde => (2S,4S)-4-Hydroxy-2,3,4,5-tetrahydrodipicolinate. L-Aspartate 4-semialdehyde + Pyruvate <=> (2S,4S)-4-Hydroxy-2,3,4,5-tetrahydrodipicolinate + H2O (R10147, EC 4.3.3.7). Catalysed by 4-hydroxy-tetrahydrodipicolinate synthase: WS86_17345, WS86_07280.
* (2S,4S)-4-Hydroxy-2,3,4,5-tetrahydrodipicolinate => 2,3,4,5-Tetrahydrodipicolinate. 2,3,4,5-Tetrahydrodipicolinate + NAD+ + H2O <=> (2S,4S)-4-Hydroxy-2,3,4,5-tetrahydrodipicolinate + NADH + H+ (R04198, EC 1.17.1.8). Catalysed by 4-hydroxy-tetrahydrodipicolinate reductase: WS86_03535.
* (2S,4S)-4-Hydroxy-2,3,4,5-tetrahydrodipicolinate => 2,3,4,5-Tetrahydrodipicolinate. 2,3,4,5-Tetrahydrodipicolinate + NADP+ + H2O <=> (2S,4S)-4-Hydroxy-2,3,4,5-tetrahydrodipicolinate + NADPH + H+ (R04199, EC 1.17.1.8). Catalysed by 4-hydroxy-tetrahydrodipicolinate reductase: WS86_03535.

## Other genes on the map
* WS86_27415: aspartate-semialdehyde dehydrogenase [K00133; EC 1.2.1.11]
